# Ribosome - Phenylobacterium sp. NIBR 498073
KEGG pathway phey03010
Organism: Phenylobacterium sp. NIBR 498073 (Prokaryotes > Bacteria > Alphaproteobacteria > Phenylobacterium)
Genes are placed on KEGG's reference pathway by orthology. The organism may not use every step.
Only part of this genome's gene assignments is listed here.
Class: Genetic Information Processing > Translation

Genes:
rplA (O4N75_14675): large subunit ribosomal protein L1 [K02863]
rplJ (O4N75_14650): large subunit ribosomal protein L10 [K02864]
rplK (O4N75_14680): large subunit ribosomal protein L11 [K02867]
rplN (O4N75_14530): large subunit ribosomal protein L14 [K02874]
rplO (O4N75_14485): large subunit ribosomal protein L15 [K02876]
rplP (O4N75_14545): large subunit ribosomal protein L16 [K02878]
rplQ (O4N75_14455): large subunit ribosomal protein L17 [K02879]
rplR (O4N75_14500): large subunit ribosomal protein L18 [K02881]
rplT (O4N75_04445): large subunit ribosomal protein L20 [K02887]
rplU (O4N75_02605): large subunit ribosomal protein L21 [K02888]
rplV (O4N75_14555): large subunit ribosomal protein L22 [K02890]
rplX (O4N75_14525): large subunit ribosomal protein L24 [K02895]
rpmA (O4N75_02600): large subunit ribosomal protein L27 [K02899]
rpmB (O4N75_18120): large subunit ribosomal protein L28 [K02902]
rpmC (O4N75_14540): large subunit ribosomal protein L29 [K02904]
rplC (O4N75_14580): large subunit ribosomal protein L3 [K02906]
rpmD (O4N75_14490): large subunit ribosomal protein L30 [K02907]
rpmE (O4N75_03090): large subunit ribosomal protein L31 [K02909]
rpmF (O4N75_12970): large subunit ribosomal protein L32 [K02911]
rpmG (O4N75_14185): large subunit ribosomal protein L33 [K02913]
rpmH (O4N75_03565): large subunit ribosomal protein L34 [K02914]
rpmI (O4N75_04450): large subunit ribosomal protein L35 [K02916]
ykgO (O4N75_19535): large subunit ribosomal protein L36 [K02919]
rplE (O4N75_14520): large subunit ribosomal protein L5 [K02931]
rplL (O4N75_14645): large subunit ribosomal protein L7/L12 [K02935]
rplI (O4N75_11560): large subunit ribosomal protein L9 [K02939]
rpsA (O4N75_02240): small subunit ribosomal protein S1 [K02945]
rpsK (O4N75_14465): small subunit ribosomal protein S11 [K02948]
rpsL (O4N75_14615): small subunit ribosomal protein S12 [K02950]
rpsM (O4N75_14470): small subunit ribosomal protein S13 [K02952]
rpsN (O4N75_14515): small subunit ribosomal protein S14 [K02954]
rpsO (O4N75_00800): small subunit ribosomal protein S15 [K02956]
rpsP (O4N75_01690): small subunit ribosomal protein S16 [K02959]
rpsQ (O4N75_14535): small subunit ribosomal protein S17 [K02961]
rpsR (O4N75_11565): small subunit ribosomal protein S18 [K02963]
rpsS (O4N75_14560): small subunit ribosomal protein S19 [K02965]
rpsB (O4N75_13130): small subunit ribosomal protein S2 [K02967]
rpsU (O4N75_20825): small subunit ribosomal protein S21 [K02970]
rpsC (O4N75_14550): small subunit ribosomal protein S3 [K02982]
rpsD (O4N75_16870): small subunit ribosomal protein S4 [K02986]
rpsE (O4N75_14495): small subunit ribosomal protein S5 [K02988]
rpsF (O4N75_11570): small subunit ribosomal protein S6 [K02990]
rpsG (O4N75_14610): small subunit ribosomal protein S7 [K02992]
rpsH (O4N75_14510): small subunit ribosomal protein S8 [K02994]
rpsI (O4N75_12430): small subunit ribosomal protein S9 [K02996]
